PpGpp biosynthesis in Beggiatoa leptomitoformis

Class: Purine metabolism. Proteins placed by automatic annotation (unreviewed entries).

Sub-pathway: ppGpp from GDP
Step 1 of 1: guanosine-3',5'-bis(diphosphate) 3'-diphosphatase (EC 3.1.7.2). Genes: BLE401_02200 (A0A2N9YAY1), BLE401_12975 (A0A2N9YG71)
  guanosine 3',5'-bis(diphosphate) + H2O = GDP + diphosphate + H(+) [RHEA:14253]
